EMBL GEMs Streptococcus himalayensis HTS2: Glycerophospholipid metabolism
Organism: Streptococcus himalayensis HTS2
97 reactions and 8 genes.
The model file names no subsystems; reactions are grouped by the subsystem or pathway that their identifiers have in BiGG, VMH, KEGG or MetaCyc, so a group may be only a fragment of its pathway.

- 2-Acyl-sn-glycero-3-phosphoethanolamine (n-C14:0) + ATP + Tetradecanoate (n-C14:0) → AMP + Phosphatidylethanolamine (ditetradecanoyl, n-C14:0) + Diphosphate in the cytosol. 2-acyl-glycerophospho-ethanolamine acyltransferase (n-C14:0), no gene assigned.
- Dodecanoyl-ACP (n-C12:0ACP) + H+ + Phosphate → Acyl carrier protein + Dodecanoly-phosphate (n-C12:0) in the cytosol. Acyl-(acyl carrier protein):phosphate acyltransferase (C12:0), encoded by WP_068989985.1.
- Dodecanoly-phosphate (n-C12:0) + Glycerol 3-phosphate → 1-dodecanoyl-sn-glycerol 3-phosphate + H+ + Phosphate in the cytosol. Acyl-phosphate:glycerol-3-phosphate acyltransferase (C12:0), encoded by WP_068991885.1.
- 1-dodecanoyl-sn-glycerol 3-phosphate + Dodecanoyl-ACP (n-C12:0ACP) → Acyl carrier protein + 1,2-didodecanoyl-sn-glycerol 3-phosphate in the cytosol. 1-tetradecanoyl-sn-glycerol 3-phosphate O-acyltransferase (n-C12:0) (EC 2.3.1.51), no gene assigned.
- CTP + H+ + 1,2-didodecanoyl-sn-glycerol 3-phosphate → CDP-1,2-didodecanoylglycerol + Diphosphate in the cytosol. CDP-diacylglycerol synthetase (n-C12:0) (EC 2.7.7.41), encoded by WP_068992079.1.
- CDP-1,2-didodecanoylglycerol + Glycerol 3-phosphate → CMP + H+ + Phosphatidylglycerophosphate (didodecanoyl, n-C12:0) in the cytosol. Phosphatidylglycerol synthase (n-C12:0) (EC 2.7.8.5), encoded by WP_068990139.1.
- H2O + Phosphatidylglycerophosphate (didodecanoyl, n-C12:0) → Phosphatidylglycerol (didodecanoyl, n-C12:0) + Phosphate in the cytosol. Phosphatidylglycerol phosphate phosphatase (n-C14:0) (EC 3.1.3.27), no gene assigned.
- H+ + Myristoyl-ACP (n-C14:0ACP) + Phosphate → Acyl carrier protein + Tetradecanoyl-phosphate (n-C14:0) in the cytosol. Acyl-(acyl carrier protein):phosphate acyltransferase (C14:0), encoded by WP_068989985.1.
- Glycerol 3-phosphate + Tetradecanoyl-phosphate (n-C14:0) → 1-tetradecanoyl-sn-glycerol 3-phosphate + H+ + Phosphate in the cytosol. Acyl-phosphate:glycerol-3-phosphate acyltransferase (C14:0), encoded by WP_068991885.1.
- 1-tetradecanoyl-sn-glycerol 3-phosphate + Myristoyl-ACP (n-C14:0ACP) → Acyl carrier protein + 1,2-ditetradecanoyl-sn-glycerol 3-phosphate in the cytosol. 1-tetradecanoyl-sn-glycerol 3-phosphate O-acyltransferase (n-C14:0) (EC 2.3.1.51), no gene assigned.
- CTP + H+ + 1,2-ditetradecanoyl-sn-glycerol 3-phosphate → CDP-1,2-ditetradecanoylglycerol + Diphosphate in the cytosol. CDP-diacylglycerol synthetase (n-C14:0) (EC 2.7.7.41), encoded by WP_068992079.1.
- CDP-1,2-ditetradecanoylglycerol + Glycerol 3-phosphate → CMP + H+ + Phosphatidylglycerophosphate (ditetradecanoyl, n-C14:0) in the cytosol. Phosphatidylglycerol synthase (n-C14:0), encoded by WP_068990139.1.
- H2O + Phosphatidylglycerophosphate (ditetradecanoyl, n-C14:0) → Phosphatidylglycerol (ditetradecanoyl, n-C14:0) + Phosphate in the cytosol. Phosphatidylglycerol phosphate phosphatase (n-C14:0), no gene assigned.
- H+ + Phosphate + Cis-tetradec-7-enoyl-[acyl-carrier protein] (n-C14:1) → Acyl carrier protein + Tetradecanoyl-phosphate (n-C14:1) in the cytosol. Acyl-(acyl carrier protein):phosphate acyltransferase (C14:1), encoded by WP_068989985.1.
- H2O + Tetradecanoyl-phosphate (n-C14:1) → 2 H+ + Phosphate + Tetradecenoate (n-C14:1) in the cytosol. Acylphosphatase (C14:1), no gene assigned.
- 2-Acyl-sn-glycero-3-phosphoethanolamine (n-C14:1) + ATP + Tetradecenoate (n-C14:1) → AMP + Phosphatidylethanolamine (ditetradec-7-enoyl, n-C14:1) + Diphosphate in the cytosol. 2-acyl-glycerophospho-ethanolamine acyltransferase (n-C14:1), no gene assigned.
- H+ + Palmitoyl-ACP (n-C16:0ACP) + Phosphate → Acyl carrier protein + Hexadecanoyl-phosphate (n-C16:0) in the cytosol. Acyl-(acyl carrier protein):phosphate acyltransferase (C16:0), encoded by WP_068989985.1.
- Glycerol 3-phosphate + Hexadecanoyl-phosphate (n-C16:0) → 1-hexadecanoyl-sn-glycerol 3-phosphate + H+ + Phosphate in the cytosol. Acyl-phosphate:glycerol-3-phosphate acyltransferase (C16:0), encoded by WP_068991885.1.
- 1-hexadecanoyl-sn-glycerol 3-phosphate + Palmitoyl-ACP (n-C16:0ACP) → Acyl carrier protein + 1,2-dihexadecanoyl-sn-glycerol 3-phosphate in the cytosol. 1-hexadecanoyl-sn-glycerol 3-phosphate O-acyltransferase (n-C16:0) (EC 2.3.1.51), no gene assigned.
- CTP + H+ + 1,2-dihexadecanoyl-sn-glycerol 3-phosphate → CDP-1,2-dihexadecanoylglycerol + Diphosphate in the cytosol. CDP-diacylglycerol synthetase (n-C16:0) (EC 2.7.7.41), encoded by WP_068992079.1.
- CDP-1,2-dihexadecanoylglycerol + Myo-Inositol → CMP + H+ + Phosphatidyl 1D myo inositol in the cytosol. CDPPT160, no gene assigned.
- CDP-1,2-dihexadecanoylglycerol + Glycerol 3-phosphate → CMP + H+ + Phosphatidylglycerophosphate (dihexadecanoyl, n-C16:0) in the cytosol. Phosphatidylglycerol synthase (n-C16:0) (EC 2.7.8.5), encoded by WP_068990139.1.
- H2O + Phosphatidylglycerophosphate (dihexadecanoyl, n-C16:0) → Phosphatidylglycerol (dihexadecanoyl, n-C16:0) + Phosphate in the cytosol. Phosphatidylglycerol phosphate phosphatase (n-C16:0) (EC 3.1.3.27), no gene assigned.
- H+ + Cis-hexadec-9-enoyl-[acyl-carrier protein] (n-C16:1) + Phosphate → Acyl carrier protein + Hexadecanoyl-phosphate (n-C16:1) in the cytosol. Acyl-(acyl carrier protein):phosphate acyltransferase (C16:1), encoded by WP_068989985.1.
- H2O + Hexadecanoyl-phosphate (n-C16:1) → 2 H+ + Hexadecenoate (n-C16:1) + Phosphate in the cytosol. Acylphosphatase (C16:1), no gene assigned.
- H+ + Octadecanoyl-ACP (n-C18:0ACP) + Phosphate → Acyl carrier protein + Octadecanoyl-phosphate (n-C18:0) in the cytosol. Acyl-(acyl carrier protein):phosphate acyltransferase (C18:0), encoded by WP_068989985.1.
- Glycerol 3-phosphate + Octadecanoyl-phosphate (n-C18:0) → 1-octadecanoyl-sn-glycerol 3-phosphate + H+ + Phosphate in the cytosol. Acyl-phosphate:glycerol-3-phosphate acyltransferase (C18:0), encoded by WP_068991885.1.
- 1-octadecanoyl-sn-glycerol 3-phosphate + Octadecanoyl-ACP (n-C18:0ACP) → Acyl carrier protein + 1,2-dioctadecanoyl-sn-glycerol 3-phosphate in the cytosol. 1-octadecanoyl-sn-glycerol 3-phosphate O-acyltransferase (n-C18:0) (EC 2.3.1.51), no gene assigned.
- CTP + H+ + 1,2-dioctadecanoyl-sn-glycerol 3-phosphate → CDP-1,2-dioctadecanoylglycerol + Diphosphate in the cytosol. CDP-diacylglycerol synthetase (n-C18:0) (EC 2.7.7.41), encoded by WP_068992079.1.
- CDP-1,2-dioctadecanoylglycerol + Glycerol 3-phosphate → CMP + H+ + Phosphatidylglycerophosphate (dioctadecanoyl, n-C18:0) in the cytosol. Phosphatidylglycerol synthase (n-C18:0) (EC 2.7.8.5), encoded by WP_068990139.1.
- H2O + Phosphatidylglycerophosphate (dioctadecanoyl, n-C18:0) → Phosphatidylglycerol (dioctadecanoyl, n-C18:0) + Phosphate in the cytosol. Phosphatidylglycerol phosphate phosphatase (n-C18:0) (EC 3.1.3.27), no gene assigned.
- H+ + Cis-octadec-11-enoyl-[acyl-carrier protein] (n-C18:1) + Phosphate → Acyl carrier protein + Octadecanoyl-phosphate (n-C18:1) in the cytosol. Acyl-(acyl carrier protein):phosphate acyltransferase (C18:1), encoded by WP_068989985.1.
- H2O + Octadecanoyl-phosphate (n-C18:1) → 2 H+ + Octadecenoate (n-C18:1) + Phosphate in the cytosol. Acylphosphatase (C18:1), no gene assigned.
- 2-Acyl-sn-glycero-3-phosphoethanolamine (n-C18:1) + ATP + Octadecenoate (n-C18:1) → AMP + Phosphatidylethanolamine (dioctadec-11-enoyl, n-C18:1) + Diphosphate in the cytosol. 2-acyl-glycerophospho-ethanolamine acyltransferase (n-C18:1), no gene assigned.
- 1,2-Diacyl-sn-glycerol (didodecanoyl, n-C12:0) + ATP → ADP + H+ + 1,2-didodecanoyl-sn-glycerol 3-phosphate in the cytosol. Diacylglycerol kinase (n-C12:0), encoded by WP_068991832.1 or WP_068993178.1.
- 1,2-Diacyl-sn-glycerol (ditetradecanoyl, n-C14:0) + ATP → ADP + H+ + 1,2-ditetradecanoyl-sn-glycerol 3-phosphate in the cytosol. Diacylglycerol kinase (n-C14:0), encoded by WP_068991832.1 or WP_068993178.1.
- 1,2-Diacyl-sn-glycerol (dihexadecanoyl, n-C16:0) + ATP → ADP + H+ + 1,2-dihexadecanoyl-sn-glycerol 3-phosphate in the cytosol. Diacylglycerol kinase (n-C16:0) (EC 2.7.1.107), encoded by WP_068991832.1 or WP_068993178.1.
- 1,2-Diacyl-sn-glycerol (dihexadec-9-enoyl, n-C16:1) + ATP → ADP + H+ + 1,2-dihexadec-9-enoyl-sn-glycerol 3-phosphate in the cytosol. Diacylglycerol kinase (n-C16:1), encoded by WP_068991832.1 or WP_068993178.1.
- CTP + H+ + 1,2-dihexadec-9-enoyl-sn-glycerol 3-phosphate → CDP-1,2-dihexadec-9-enoylglycerol + Diphosphate in the cytosol. CDP-diacylglycerol synthetase (n-C16:1) (EC 2.7.7.41), encoded by WP_068992079.1.
- CDP-1,2-dihexadec-9-enoylglycerol + Glycerol 3-phosphate → CMP + H+ + Phosphatidylglycerophosphate (dihexadec-9-enoyl, n-C16:1) in the cytosol. Phosphatidylglycerol synthase (n-C16:1) (EC 2.7.8.5), encoded by WP_068990139.1.
- H2O + Phosphatidylglycerophosphate (dihexadec-9-enoyl, n-C16:1) → Phosphatidylglycerol (dihexadec-9-enoyl, n-C16:1) + Phosphate in the cytosol. Phosphatidylglycerol phosphate phosphatase (n-C16:1) (EC 3.1.3.27), no gene assigned.
- 1,2-Diacyl-sn-glycerol (dioctadecanoyl, n-C18:0) + ATP → ADP + H+ + 1,2-dioctadecanoyl-sn-glycerol 3-phosphate in the cytosol. Diacylglycerol kinase (n-C18:0), encoded by WP_068991832.1 or WP_068993178.1.
- 1,2-Diacyl-sn-glycerol (dioctadec-11-enoyl, n-C18:1) + ATP → ADP + H+ + 1,2-dioctadec-11-enoyl-sn-glycerol 3-phosphate in the cytosol. Diacylglycerol kinase (n-C18:1), encoded by WP_068991832.1 or WP_068993178.1.
- CTP + H+ + 1,2-dioctadec-11-enoyl-sn-glycerol 3-phosphate → CDP-1,2-dioctadec-11-enoylglycerol + Diphosphate in the cytosol. CDP-diacylglycerol synthetase (n-C18:1) (EC 2.7.7.41), encoded by WP_068992079.1.
- CDP-1,2-dioctadec-11-enoylglycerol + Glycerol 3-phosphate → CMP + H+ + Phosphatidylglycerophosphate (dioctadec-11-enoyl, n-C18:1) in the cytosol. Phosphatidylglycerol synthase (n-C18:1) (EC 2.7.8.5), encoded by WP_068990139.1.
- H2O + Phosphatidylglycerophosphate (dioctadec-11-enoyl, n-C18:1) → Phosphatidylglycerol (dioctadec-11-enoyl, n-C18:1) + Phosphate in the cytosol. Phosphatidylglycerol phosphate phosphatase (n-C18:1) (EC 3.1.3.27), no gene assigned.
- 2-dodecanoyl-sn-glycerol 3-phosphate + H2O → Dodecanoate (n-C12:0) + Glycerol 3-phosphate + 2 H+ in the cytosol. Lysophospholipase L2 (2-acylglycerophosphotidate, n-C12:0) (EC 3.1.1.5), no gene assigned.
- 2-Acyl-sn-glycero-3-phosphoethanolamine (n-C12:0) + ATP + Dodecanoate (n-C12:0) → AMP + Phosphatidylethanolamine (didodecanoyl, n-C12:0) + Diphosphate in the cytosol. 2-acyl-glycerophospho-ethanolamine acyltransferase (n-C12:0), no gene assigned.
- Dodecanoyl-ACP (n-C12:0ACP) + Glycerol 3-phosphate → 1-dodecanoyl-sn-glycerol 3-phosphate + Acyl carrier protein in the cytosol. Glycerol-3-phosphate acyltransferase (C12:0) (EC 2.3.1.15), encoded by WP_068989985.1.
- Glycerol 3-phosphate + Myristoyl-ACP (n-C14:0ACP) → 1-tetradecanoyl-sn-glycerol 3-phosphate + Acyl carrier protein in the cytosol. Glycerol-3-phosphate acyltransferase (C14:0) (EC 2.3.1.15), encoded by WP_068989985.1.
- Glycerol 3-phosphate + Palmitoyl-ACP (n-C16:0ACP) → 1-hexadecanoyl-sn-glycerol 3-phosphate + Acyl carrier protein in the cytosol. Glycerol-3-phosphate acyltransferase (C16:0) (EC 2.3.1.15), encoded by WP_068989985.1.
- Glycerol 3-phosphate + Cis-hexadec-9-enoyl-[acyl-carrier protein] (n-C16:1) → 1-hexadec-9-enoyl-sn-glycerol 3-phosphate + Acyl carrier protein in the cytosol. Glycerol-3-phosphate acyltransferase (C16:1) (EC 2.3.1.15), encoded by WP_068989985.1.
- 1-hexadec-9-enoyl-sn-glycerol 3-phosphate + Cis-hexadec-9-enoyl-[acyl-carrier protein] (n-C16:1) → Acyl carrier protein + 1,2-dihexadec-9-enoyl-sn-glycerol 3-phosphate in the cytosol. 1-hexadec-7-enoyl-sn-glycerol 3-phosphate O-acyltransferase (n-C16:1) (EC 2.3.1.51), no gene assigned.
- Glycerol 3-phosphate + Octadecanoyl-ACP (n-C18:0ACP) → 1-octadecanoyl-sn-glycerol 3-phosphate + Acyl carrier protein in the cytosol. Glycerol-3-phosphate acyltransferase (C18:0) (EC 2.3.1.15), encoded by WP_068989985.1.
- Glycerol 3-phosphate + NAD+ ⇌ Dihydroxyacetone phosphate + H+ + NADH in the cytosol. Glycerol-3-phosphate dehydrogenase (NAD) (EC 1.1.1.94), encoded by WP_068989746.1.
- Glycerol 3-phosphate + Menaquinone 7 → Dihydroxyacetone phosphate + Menaquinol 7 in the cytosol. Glycerol 3 phosphate dehydrogenase  menaquinone 7, encoded by WP_068989579.1.
- 2-hexadecanoyl-sn-glycerol 3-phosphate + H2O → Glycerol 3-phosphate + 2 H+ + Hexadecanoate (n-C16:0) in the cytosol. Lysophospholipase L2 (2-acylglycerophosphotidate, n-C16:0) (EC 3.1.1.5), no gene assigned.
- 2-Acyl-sn-glycero-3-phosphoethanolamine (n-C16:0) + ATP + Hexadecanoate (n-C16:0) → AMP + Phosphatidylethanolamine (dihexadecanoyl, n-C16:0) + Diphosphate in the cytosol. 2-acyl-glycerophospho-ethanolamine acyltransferase (n-C16:0) (EC 2.3.1.40), no gene assigned.
- 2-hexadec-9-enoyl-sn-glycerol 3-phosphate + H2O → Glycerol 3-phosphate + 2 H+ + Hexadecenoate (n-C16:1) in the cytosol. Lysophospholipase L2 (2-acylglycerophosphotidate, n-C16:1), no gene assigned.
- 2-octadecanoyl-sn-glycerol 3-phosphate + H2O → Glycerol 3-phosphate + 2 H+ + Octadecanoate (n-C18:0) in the cytosol. Lysophospholipase L2 (2-acylglycerophosphotidate, n-C18:0) (EC 3.1.1.5), no gene assigned.
- 2-Acyl-sn-glycero-3-phosphoethanolamine (n-C18:0) + ATP + Octadecanoate (n-C18:0) → AMP + Phosphatidylethanolamine (dioctadecanoyl, n-C18:0) + Diphosphate in the cytosol. 2-acyl-glycerophospho-ethanolamine acyltransferase (n-C18:0) (EC 2.3.1.40), no gene assigned.
- H2O + Phosphatidylglycerophosphate (didodecanoyl, n-C12:0) → Phosphatidylglycerol (didodecanoyl, n-C12:0) + Phosphate in the periplasm. Phosphatidylglycerol phosphate phosphatase (periplasm, n-C14:0) (EC 3.1.3.27), no gene assigned.
- 2 Phosphatidylglycerol (didodecanoyl, n-C12:0) ⇌ Cardiolipin (tetradodecanoyl, n-C12:0) + Glycerol in the periplasm. Cardiolipin synthase (periplasmic, n-C12:0), no gene assigned.
- Cardiolipin (tetradodecanoyl, n-C12:0) + H2O → H+ + 1,2-didodecanoyl-sn-glycerol 3-phosphate + Phosphatidylglycerol (didodecanoyl, n-C12:0) in the periplasm. Cardiolipin hydrolase (periplasm, n-C12:0), no gene assigned.
- H2O + 1,2-didodecanoyl-sn-glycerol 3-phosphate → 1,2-Diacyl-sn-glycerol (didodecanoyl, n-C12:0) + Phosphate in the periplasm. Phosphatidate phosphatase (periplasmic, n-C12:0), no gene assigned.
- H2O + 1,2-didodecanoyl-sn-glycerol 3-phosphate → 2-dodecanoyl-sn-glycerol 3-phosphate + Dodecanoate (n-C12:0) in the periplasm. Phospholipase A1 (phosphatidate, n-C12:0) (periplasm) (EC 3.1.1.32), no gene assigned.
- 2 Phosphatidylglycerol (ditetradecanoyl, n-C14:0) ⇌ Cardiolipin (tetratetradecanoyl, n-C14:0) + Glycerol in the periplasm. Cardiolipin synthase (periplasmic, n-C14:0), no gene assigned.
- Cardiolipin (tetratetradecanoyl, n-C14:0) + H2O → H+ + 1,2-ditetradecanoyl-sn-glycerol 3-phosphate + Phosphatidylglycerol (ditetradecanoyl, n-C14:0) in the periplasm. Cardiolipin hydrolase (periplasm, n-C14:0), no gene assigned.
- H2O + 1,2-ditetradecanoyl-sn-glycerol 3-phosphate → 1,2-Diacyl-sn-glycerol (ditetradecanoyl, n-C14:0) + Phosphate in the periplasm. Phosphatidate phosphatase (periplasmic, n-C14:0), no gene assigned.
- H2O + Phosphatidylglycerol (ditetradecanoyl, n-C14:0) → 1-Acyl-sn-glycero-3-phosphoglycerol (n-C14:0) + H+ + Tetradecanoate (n-C14:0) in the periplasm. Phospholipase A2 (phosphatidylglycerol, n-C14:0) (periplasm), no gene assigned.
- 1-Acyl-sn-glycero-3-phosphoglycerol (n-C14:0) + H2O → Glycerophosphoglycerol + H+ + Tetradecanoate (n-C14:0) in the periplasm. Lysophospholipase L1 (2-acylglycerophosphoglycerol, n-C14:0) (periplasm), no gene assigned.
- 2 Phosphatidylglycerol (dihexadecanoyl, n-C16:0) ⇌ Cardiolipin (tetrahexadecanoyl, n-C16:0) + Glycerol in the periplasm. Cardiolipin synthase (periplasmic, n-C16:0), no gene assigned.
- Cardiolipin (tetrahexadecanoyl, n-C16:0) + H2O → H+ + 1,2-dihexadecanoyl-sn-glycerol 3-phosphate + Phosphatidylglycerol (dihexadecanoyl, n-C16:0) in the periplasm. Cardiolipin hydrolase (periplasm, n-C16:0), no gene assigned.
- H2O + 1,2-dihexadecanoyl-sn-glycerol 3-phosphate → 1,2-Diacyl-sn-glycerol (dihexadecanoyl, n-C16:0) + Phosphate in the periplasm. Phosphatidate phosphatase (periplasmic, n-C16:0) (EC 3.1.3.4), no gene assigned.
- H2O + 1,2-dihexadecanoyl-sn-glycerol 3-phosphate → 2-hexadecanoyl-sn-glycerol 3-phosphate + Hexadecanoate (n-C16:0) in the periplasm. Phospholipase A1 (phosphatidate, n-C16:0) (periplasm) (EC 3.1.1.32), no gene assigned.
- 2 Phosphatidylglycerol (dihexadec-9-enoyl, n-C16:1) ⇌ Cardiolipin (tetrahexadec-9-enoyl, n-C16:1) + Glycerol in the periplasm. Cardiolipin synthase (periplasmic, n-C16:1), no gene assigned.
- Cardiolipin (tetrahexadec-9-enoyl, n-C16:1) + H2O → H+ + 1,2-dihexadec-9-enoyl-sn-glycerol 3-phosphate + Phosphatidylglycerol (dihexadec-9-enoyl, n-C16:1) in the periplasm. Cardiolipin hydrolase (periplasm, n-C16:1), no gene assigned.
- H2O + 1,2-dihexadec-9-enoyl-sn-glycerol 3-phosphate → 1,2-Diacyl-sn-glycerol (dihexadec-9-enoyl, n-C16:1) + Phosphate in the periplasm. Phosphatidate phosphatase (periplasmic, n-C16:1), no gene assigned.
- H2O + 1,2-dihexadec-9-enoyl-sn-glycerol 3-phosphate → 2-hexadec-9-enoyl-sn-glycerol 3-phosphate + Hexadecenoate (n-C16:1) in the periplasm. Phospholipase A1 (phosphatidate, n-C16:1) (periplasm), no gene assigned.
- 2 Phosphatidylglycerol (dioctadecanoyl, n-C18:0) ⇌ Cardiolipin (tetraoctadecanoyl, n-C18:0) + Glycerol in the periplasm. Cardiolipin synthase (periplasmic, n-C18:0), no gene assigned.
- Cardiolipin (tetraoctadecanoyl, n-C18:0) + H2O → H+ + 1,2-dioctadecanoyl-sn-glycerol 3-phosphate + Phosphatidylglycerol (dioctadecanoyl, n-C18:0) in the periplasm. Cardiolipin hydrolase (periplasm, n-C18:0), no gene assigned.
- H2O + 1,2-dioctadecanoyl-sn-glycerol 3-phosphate → 1,2-Diacyl-sn-glycerol (dioctadecanoyl, n-C18:0) + Phosphate in the periplasm. Phosphatidate phosphatase (periplasmic, n-C18:0), no gene assigned.
- H2O + 1,2-dioctadecanoyl-sn-glycerol 3-phosphate → 2-octadecanoyl-sn-glycerol 3-phosphate + Octadecanoate (n-C18:0) in the periplasm. Phospholipase A1 (phosphatidate, n-C18:0) (periplasm) (EC 3.1.1.32), no gene assigned.
- 2 Phosphatidylglycerol (dioctadec-11-enoyl, n-C18:1) ⇌ Cardiolipin (tetraoctadec-11-enoyl, n-C18:1) + Glycerol in the periplasm. Cardiolipin synthase (periplasmic, n-C18:1), no gene assigned.
- Cardiolipin (tetraoctadec-11-enoyl, n-C18:1) + H2O → H+ + 1,2-dioctadec-11-enoyl-sn-glycerol 3-phosphate + Phosphatidylglycerol (dioctadec-11-enoyl, n-C18:1) in the periplasm. Cardiolipin hydrolase (periplasm, n-C18:1), no gene assigned.
- H2O + 1,2-dioctadec-11-enoyl-sn-glycerol 3-phosphate → 1,2-Diacyl-sn-glycerol (dioctadec-11-enoyl, n-C18:1) + Phosphate in the periplasm. Phosphatidate phosphatase (periplasmic, n-C18:1), no gene assigned.
- H2O + Phosphatidylglycerophosphate (ditetradecanoyl, n-C14:0) → Phosphatidylglycerol (ditetradecanoyl, n-C14:0) + Phosphate in the periplasm. Phosphatidylglycerol phosphate phosphatase (periplasm, n-C14:0), no gene assigned.
- H2O + Phosphatidylglycerophosphate (dihexadecanoyl, n-C16:0) → Phosphatidylglycerol (dihexadecanoyl, n-C16:0) + Phosphate in the periplasm. Phosphatidylglycerol phosphate phosphatase (periplasm, n-C16:0) (EC 3.1.3.27), no gene assigned.
- H2O + Phosphatidylglycerophosphate (dihexadec-9-enoyl, n-C16:1) → Phosphatidylglycerol (dihexadec-9-enoyl, n-C16:1) + Phosphate in the periplasm. Phosphatidylglycerol phosphate phosphatase (periplasm, n-C16:1) (EC 3.1.3.27), no gene assigned.
- H2O + Phosphatidylglycerophosphate (dioctadecanoyl, n-C18:0) → Phosphatidylglycerol (dioctadecanoyl, n-C18:0) + Phosphate in the periplasm. Phosphatidylglycerol phosphate phosphatase (periplasm, n-C18:0) (EC 3.1.3.27), no gene assigned.
- H2O + Phosphatidylglycerophosphate (dioctadec-11-enoyl, n-C18:1) → Phosphatidylglycerol (dioctadec-11-enoyl, n-C18:1) + Phosphate in the periplasm. Phosphatidylglycerol phosphate phosphatase (periplasm, n-C18:1) (EC 3.1.3.27), no gene assigned.
- H2O + Phosphatidylethanolamine (didodecanoyl, n-C12:0) → 2-Acyl-sn-glycero-3-phosphoethanolamine (n-C12:0) + Dodecanoate (n-C12:0) + H+ in the periplasm. Phospholipase A1 (phosphatidylethanolamine, n-C12:0) (periplasm), no gene assigned.
- H2O + Phosphatidylethanolamine (ditetradecanoyl, n-C14:0) → 2-Acyl-sn-glycero-3-phosphoethanolamine (n-C14:0) + H+ + Tetradecanoate (n-C14:0) in the periplasm. Phospholipase A1 (phosphatidylethanolamine, n-C14:0) (periplasm), no gene assigned.
- H2O + Phosphatidylethanolamine (ditetradec-7-enoyl, n-C14:1) → 2-Acyl-sn-glycero-3-phosphoethanolamine (n-C14:1) + H+ + Tetradecenoate (n-C14:1) in the periplasm. Phospholipase A1 (phosphatidylethanolamine, n-C14:1) (periplasm), no gene assigned.
- H2O + Phosphatidylethanolamine (dihexadecanoyl, n-C16:0) → 2-Acyl-sn-glycero-3-phosphoethanolamine (n-C16:0) + H+ + Hexadecanoate (n-C16:0) in the periplasm. Phospholipase A1 (phosphatidylethanolamine, n-C16:0) (periplasm) (EC 3.1.1.32), no gene assigned.
- H2O + Phosphatidylethanolamine (dioctadecanoyl, n-C18:0) → 2-Acyl-sn-glycero-3-phosphoethanolamine (n-C18:0) + H+ + Octadecanoate (n-C18:0) in the periplasm. Phospholipase A1 (phosphatidylethanolamine, n-C18:0) (periplasm) (EC 3.1.1.32), no gene assigned.
- H2O + Phosphatidylethanolamine (dioctadec-11-enoyl, n-C18:1) → 2-Acyl-sn-glycero-3-phosphoethanolamine (n-C18:1) + H+ + Octadecenoate (n-C18:1) in the periplasm. Phospholipase A1 (phosphatidylethanolamine, n-C18:1) (periplasm), no gene assigned.

Genes: WP_068989985.1, WP_068991885.1, WP_068991832.1, WP_068993178.1, WP_068992079.1, WP_068989746.1, WP_068989579.1, WP_068990139.1